Biosynthesis of unsaturated fatty acids - Vulpes vulpes (red fox)
KEGG pathway vvp01040
Organism: Vulpes vulpes (red fox) (Eukaryotes > Animals > Mammals > Carnivora)
Projected from a reference pathway through KEGG orthologs, so not all of it need apply to this organism.
Class: Metabolism > Lipid metabolism

## beta-Oxidation, peroxisome, VLCFA (module M00861, complete in this genome)
(1) (6Z,9Z,12Z,15Z,18Z,21Z)-Tetracosahexaenoyl-CoA => (2E,6Z,9Z,12Z,15Z,18Z,21Z)-Tetracosaheptaenoyl-CoA. (6Z,9Z,12Z,15Z,18Z,21Z)-Tetracosahexaenoyl-CoA + Oxygen <=> (2E,6Z,9Z,12Z,15Z,18Z,21Z)-Tetracosaheptaenoyl-CoA + Hydrogen peroxide (R07934, EC 1.3.3.6). Catalysed by acyl-CoA oxidase: ACOX3 (112920542), ACOX1 (112920813).
(2) (2E,6Z,9Z,12Z,15Z,18Z,21Z)-Tetracosaheptaenoyl-CoA => (3R,6Z,9Z,12Z,15Z,18Z,21Z)-3-Hydroxytetracosahexaenoyl-CoA. (3R,6Z,9Z,12Z,15Z,18Z,21Z)-3-Hydroxytetracosahexaenoyl-CoA <=> (2E,6Z,9Z,12Z,15Z,18Z,21Z)-Tetracosaheptaenoyl-CoA + H2O (R07935, EC 4.2.1.119). Catalysed by (3R)-3-hydroxyacyl-CoA dehydrogenase / 3a,7a,12a-trihydroxy-5b-cholest-24-enoyl-CoA hydratase / enoyl-CoA hydratase 2: HSD17B4 (112932403).
(3) (3R,6Z,9Z,12Z,15Z,18Z,21Z)-3-Hydroxytetracosahexaenoyl-CoA => (6Z,9Z,12Z,15Z,18Z,21Z)-3-Oxotetracosahexaenoyl-CoA. (3R,6Z,9Z,12Z,15Z,18Z,21Z)-3-Hydroxytetracosahexaenoyl-CoA + NAD+ <=> (6Z,9Z,12Z,15Z,18Z,21Z)-3-Oxotetracosahexaenoyl-CoA + NADH + H+ (R07936, EC 1.1.1.-). Catalysed by (3R)-3-hydroxyacyl-CoA dehydrogenase / 3a,7a,12a-trihydroxy-5b-cholest-24-enoyl-CoA hydratase / enoyl-CoA hydratase 2: HSD17B4.
(4) (6Z,9Z,12Z,15Z,18Z,21Z)-3-Oxotetracosahexaenoyl-CoA => (4Z,7Z,10Z,13Z,16Z,19Z)-Docosahexaenoyl-CoA. (4Z,7Z,10Z,13Z,16Z,19Z)-Docosahexaenoyl-CoA + Acetyl-CoA <=> CoA + (6Z,9Z,12Z,15Z,18Z,21Z)-3-Oxotetracosahexaenoyl-CoA (R07937, EC 2.3.1.16, 2.3.1.176). Catalysed by acetyl-CoA acyltransferase 1: ACAA1 (112921659); sterol carrier protein 2: SCP2 (112926124).
(5) New starting compound: (6Z,9Z,12Z,15Z,18Z)-Tetracosapentaenoyl-CoA => (2E,6Z,9Z,12Z,15Z,18Z)-Tetracosahexaenoyl-CoA. (6Z,9Z,12Z,15Z,18Z)-Tetracosapentaenoyl-CoA + Oxygen <=> (2E,6Z,9Z,12Z,15Z,18Z)-Tetracosahexaenoyl-CoA + Hydrogen peroxide (R07950, EC 1.3.3.6). Catalysed by acyl-CoA oxidase: ACOX3, ACOX1.
(6) (2E,6Z,9Z,12Z,15Z,18Z)-Tetracosahexaenoyl-CoA => (3R,6Z,9Z,12Z,15Z,18Z)-3-Hydroxytetracosapentaenoyl-CoA. (3R,6Z,9Z,12Z,15Z,18Z)-3-Hydroxytetracosapentaenoyl-CoA <=> (2E,6Z,9Z,12Z,15Z,18Z)-Tetracosahexaenoyl-CoA + H2O (R07951, EC 4.2.1.119). Catalysed by (3R)-3-hydroxyacyl-CoA dehydrogenase / 3a,7a,12a-trihydroxy-5b-cholest-24-enoyl-CoA hydratase / enoyl-CoA hydratase 2: HSD17B4.
(7) (3R,6Z,9Z,12Z,15Z,18Z)-3-Hydroxytetracosapentaenoyl-CoA => (6Z,9Z,12Z,15Z,18Z)-3-Oxotetracosapentaenoyl-CoA. (3R,6Z,9Z,12Z,15Z,18Z)-3-Hydroxytetracosapentaenoyl-CoA + NAD+ <=> (6Z,9Z,12Z,15Z,18Z)-3-Oxotetracosapentaenoyl-CoA + NADH + H+ (R07952, EC 1.1.1.-). Catalysed by (3R)-3-hydroxyacyl-CoA dehydrogenase / 3a,7a,12a-trihydroxy-5b-cholest-24-enoyl-CoA hydratase / enoyl-CoA hydratase 2: HSD17B4.
(8) (6Z,9Z,12Z,15Z,18Z)-3-Oxotetracosapentaenoyl-CoA => (4Z,7Z,10Z,13Z,16Z)-Docosapentaenoyl-CoA. (4Z,7Z,10Z,13Z,16Z)-Docosapentaenoyl-CoA + Acetyl-CoA <=> CoA + (6Z,9Z,12Z,15Z,18Z)-3-Oxotetracosapentaenoyl-CoA (R07953, EC 2.3.1.16, 2.3.1.176). Catalysed by acetyl-CoA acyltransferase 1: ACAA1; sterol carrier protein 2: SCP2.

## Further reactions
- (4Z,7Z,10Z,13Z,16Z,19Z)-Docosahexaenoyl-CoA => (4Z,7Z,10Z,13Z,16Z,19Z)-Docosahexaenoic acid. (4Z,7Z,10Z,13Z,16Z,19Z)-Docosahexaenoyl-CoA + H2O <=> CoA + (4Z,7Z,10Z,13Z,16Z,19Z)-Docosahexaenoic acid (R08180, EC 3.1.2.2). Catalysed by acyl-coenzyme A thioesterase 1/2/4: ACOT4 (112927252).
- Palmitoyl-CoA => Hexadecanoic acid. Palmitoyl-CoA + H2O <=> CoA + Hexadecanoic acid (R01274, EC 3.1.2.2). Catalysed by acyl-coenzyme A thioesterase 1/2/4: ACOT4; acyl-coenzyme A thioesterase 7: ACOT7 (112924697).
- Palmitoyl-CoA => 3-Oxostearoyl-CoA + CO2 + CoA. Malonyl-CoA + Palmitoyl-CoA <=> 3-Oxostearoyl-CoA + CoA + CO2 (R07758, EC 2.3.1.199). Catalysed by elongation of very long chain fatty acids protein 6: ELOVL6 (112934201).
- 3-Oxostearoyl-CoA + NADPH + H+ => NADP+ + 3-Hydroxyoctadecanoyl-CoA. 3-Oxostearoyl-CoA + NADPH + H+ <=> 3-Hydroxyoctadecanoyl-CoA + NADP+ (R07759, EC 1.1.1.330). Catalysed by 17beta-estradiol 17-dehydrogenase / very-long-chain 3-oxoacyl-CoA reductase: HSD17B12 (112914444).
- 3-Hydroxyoctadecanoyl-CoA => (2E)-Octadecenoyl-CoA. 3-Hydroxyoctadecanoyl-CoA <=> (2E)-Octadecenoyl-CoA + H2O (R07760, EC 4.2.1.134). Catalysed by very-long-chain (3R)-3-hydroxyacyl-CoA dehydratase: HACD2 (112913505), HACD4 (112922016), HACD3 (112927718), HACD1 (112932948).
- NADPH + H+ + (2E)-Octadecenoyl-CoA => Stearoyl-CoA. (2E)-Octadecenoyl-CoA + NADPH + H+ <=> Stearoyl-CoA + NADP+ (R07761, EC 1.3.1.93). Catalysed by very-long-chain enoyl-CoA reductase: TECR (112908161).
- Stearoyl-CoA => Oleoyl-CoA. Stearoyl-CoA + 2 Ferrocytochrome b5 + Oxygen + 2 H+ <=> Oleoyl-CoA + 2 Ferricytochrome b5 + 2 H2O (R02222, EC 1.14.19.1). Catalysed by stearoyl-CoA desaturase (Delta-9 desaturase): SCD (112914852), SCD5 (112919570).
- Oleoyl-CoA => (9Z)-Octadecenoic acid. Oleoyl-CoA + H2O <=> CoA + (9Z)-Octadecenoic acid (R08176, EC 3.1.2.2). Catalysed by acyl-coenzyme A thioesterase 1/2/4: ACOT4; acyl-coenzyme A thioesterase 7: ACOT7.
- Linoleoyl-CoA => gamma-Linolenoyl-CoA. Linoleoyl-CoA + 2 Ferrocytochrome b5 + Oxygen + 2 H+ <=> gamma-Linolenoyl-CoA + 2 Ferricytochrome b5 + 2 H2O (R03814, EC 1.14.19.3). Catalysed by acyl-CoA 6-desaturase (Delta-6 desaturase): FADS2 (112911087).
- gamma-Linolenoyl-CoA => (6Z,9Z,12Z)-Octadecatrienoic acid. gamma-Linolenoyl-CoA + H2O <=> CoA + (6Z,9Z,12Z)-Octadecatrienoic acid (R08181, EC 3.1.2.2). Catalysed by acyl-coenzyme A thioesterase 1/2/4: ACOT4; acyl-coenzyme A thioesterase 7: ACOT7.
- Linoleoyl-CoA => Linoleate. Linoleoyl-CoA + H2O <=> CoA + Linoleate (R08177, EC 3.1.2.2). Catalysed by acyl-coenzyme A thioesterase 1/2/4: ACOT4; acyl-coenzyme A thioesterase 7: ACOT7.
- (9Z,12Z,15Z)-Octadecatrienoyl-CoA => (6Z,9Z,12Z,15Z)-Octadecatetraenoyl-CoA. (9Z,12Z,15Z)-Octadecatrienoyl-CoA + 2 Ferrocytochrome b5 + Oxygen + 2 H+ <=> (6Z,9Z,12Z,15Z)-Octadecatetraenoyl-CoA + 2 Ferricytochrome b5 + 2 H2O (R07933, EC 1.14.19.3). Catalysed by acyl-CoA 6-desaturase (Delta-6 desaturase): FADS2.
- (9Z,12Z,15Z)-Octadecatrienoyl-CoA => (9Z,12Z,15Z)-Octadecatrienoic acid. (9Z,12Z,15Z)-Octadecatrienoyl-CoA + H2O <=> CoA + (9Z,12Z,15Z)-Octadecatrienoic acid (R08178, EC 3.1.2.2). Catalysed by acyl-coenzyme A thioesterase 1/2/4: ACOT4; acyl-coenzyme A thioesterase 7: ACOT7.
- Oleoyl-CoA => (6Z,9Z)-Octadecadienoyl-CoA. Oleoyl-CoA + 2 Ferrocytochrome b5 + Oxygen + 2 H+ <=> (6Z,9Z)-Octadecadienoyl-CoA + 2 Ferricytochrome b5 + 2 H2O (R12167, EC 1.14.19.3). Catalysed by acyl-CoA 6-desaturase (Delta-6 desaturase): FADS2.
- Stearoyl-CoA => Octadecanoic acid. Stearoyl-CoA + H2O <=> CoA + Octadecanoic acid (R08174, EC 3.1.2.2). Catalysed by acyl-coenzyme A thioesterase 1/2/4: ACOT4; acyl-coenzyme A thioesterase 7: ACOT7.
- Eicosanoyl-CoA => Icosanoic acid. Eicosanoyl-CoA + H2O <=> CoA + Icosanoic acid (R08175, EC 3.1.2.2). Catalysed by acyl-coenzyme A thioesterase 1/2/4: ACOT4.
- (9Z,12Z,15Z,18Z,21Z)-Tetracosapentaenoyl-CoA => (6Z,9Z,12Z,15Z,18Z,21Z)-Tetracosahexaenoyl-CoA. (9Z,12Z,15Z,18Z,21Z)-Tetracosapentaenoyl-CoA + 2 Ferrocytochrome b5 + Oxygen + 2 H+ <=> (6Z,9Z,12Z,15Z,18Z,21Z)-Tetracosahexaenoyl-CoA + 2 Ferricytochrome b5 + 2 H2O (R11110, EC 1.14.19.3). Catalysed by acyl-CoA 6-desaturase (Delta-6 desaturase): FADS2.
- (9Z,12Z,15Z,18Z)-Tetracosatetraenoyl-CoA => (6Z,9Z,12Z,15Z,18Z)-Tetracosapentaenoyl-CoA. (9Z,12Z,15Z,18Z)-Tetracosatetraenoyl-CoA + 2 Ferrocytochrome b5 + Oxygen + 2 H+ <=> (6Z,9Z,12Z,15Z,18Z)-Tetracosapentaenoyl-CoA + 2 Ferricytochrome b5 + 2 H2O (R11111, EC 1.14.19.3). Catalysed by acyl-CoA 6-desaturase (Delta-6 desaturase): FADS2.
- Icosenoyl-CoA => (8Z,11Z)-Icosadienoyl-CoA. Icosenoyl-CoA + 2 Ferrocytochrome b5 + Oxygen + 2 H+ <=> (8Z,11Z)-Icosadienoyl-CoA + 2 Ferricytochrome b5 + 2 H2O (R12168, EC 1.14.19.3). Catalysed by acyl-CoA 6-desaturase (Delta-6 desaturase): FADS2.
- (8Z,11Z)-Icosadienoyl-CoA => (5Z,8Z,11Z)-Icosatrienoyl-CoA. (8Z,11Z)-Icosadienoyl-CoA + 2 Ferrocytochrome b5 + Oxygen + 2 H+ <=> (5Z,8Z,11Z)-Icosatrienoyl-CoA + 2 Ferricytochrome b5 + 2 H2O (R12169, EC 1.14.19.44). Catalysed by acyl-CoA (8-3)-desaturase (Delta-5 desaturase): FADS1 (112911088).
- (11Z,14Z,17Z)-Icosatrienoyl-CoA => (8Z,11Z,14Z,17Z)-Icosatetraenoyl-CoA. (11Z,14Z,17Z)-Icosatrienoyl-CoA + 2 Ferrocytochrome b5 + Oxygen + 2 H+ <=> (8Z,11Z,14Z,17Z)-Icosatetraenoyl-CoA + 2 Ferricytochrome b5 + 2 H2O (R12170, EC 1.14.19.3). Catalysed by acyl-CoA 6-desaturase (Delta-6 desaturase): FADS2.
- (8Z,11Z,14Z,17Z)-Icosatetraenoyl-CoA => (5Z,8Z,11Z,14Z,17Z)-Icosapentaenoyl-CoA. (8Z,11Z,14Z,17Z)-Icosatetraenoyl-CoA + 2 Ferrocytochrome b5 + Oxygen + 2 H+ <=> (5Z,8Z,11Z,14Z,17Z)-Icosapentaenoyl-CoA + 2 Ferricytochrome b5 + 2 H2O (R11060, EC 1.14.19.44). Catalysed by acyl-CoA (8-3)-desaturase (Delta-5 desaturase): FADS1.
- (5Z,8Z,11Z,14Z,17Z)-Icosapentaenoyl-CoA => (5Z,8Z,11Z,14Z,17Z)-Icosapentaenoic acid. (5Z,8Z,11Z,14Z,17Z)-Icosapentaenoyl-CoA + H2O <=> CoA + (5Z,8Z,11Z,14Z,17Z)-Icosapentaenoic acid (R08179, EC 3.1.2.2). Catalysed by acyl-coenzyme A thioesterase 1/2/4: ACOT4.
- (11Z,14Z)-Icosadienoyl-CoA => 8,11,14-Eicosatrienoyl-CoA. (11Z,14Z)-Icosadienoyl-CoA + 2 Ferrocytochrome b5 + Oxygen + 2 H+ <=> 8,11,14-Eicosatrienoyl-CoA + 2 Ferricytochrome b5 + 2 H2O (R12171, EC 1.14.19.3). Catalysed by acyl-CoA 6-desaturase (Delta-6 desaturase): FADS2.
- 8,11,14-Eicosatrienoyl-CoA => Dihomo-gamma-linolenate. 8,11,14-Eicosatrienoyl-CoA + H2O <=> CoA + Dihomo-gamma-linolenate (R08182, EC 3.1.2.2). Catalysed by acyl-coenzyme A thioesterase 1/2/4: ACOT4.
- 8,11,14-Eicosatrienoyl-CoA => Arachidonyl-CoA. 8,11,14-Eicosatrienoyl-CoA + 2 Ferrocytochrome b5 + Oxygen + 2 H+ <=> Arachidonyl-CoA + 2 Ferricytochrome b5 + 2 H2O (R11059, EC 1.14.19.44). Catalysed by acyl-CoA (8-3)-desaturase (Delta-5 desaturase): FADS1.
- Arachidonyl-CoA => Arachidonate. Arachidonyl-CoA + H2O <=> CoA + Arachidonate (R08183, EC 3.1.2.2). Catalysed by acyl-coenzyme A thioesterase 1/2/4: ACOT4.
- Palmitoyl-CoA => Sapienoyl-CoA. Palmitoyl-CoA + 2 Ferrocytochrome b5 + Oxygen + 2 H+ <=> Sapienoyl-CoA + 2 Ferricytochrome b5 + 2 H2O (R12172, EC 1.14.19.3). Catalysed by acyl-CoA 6-desaturase (Delta-6 desaturase): FADS2.
- Palmitoyl-CoA => Palmitoleoyl-CoA. Palmitoyl-CoA + 2 Ferrocytochrome b5 + Oxygen + 2 H+ <=> Palmitoleoyl-CoA + 2 Ferricytochrome b5 + 2 H2O (R12173, EC 1.14.19.1). Catalysed by stearoyl-CoA desaturase (Delta-9 desaturase): SCD, SCD5.

## Other genes on the map
- BAAT (112930766): bile acid-CoA:amino acid N-acyltransferase [K00659; EC 2.3.1.65, 3.1.2.27, 3.1.2.2]
- 112930863: acyl-coenzyme A amino acid N-acyltransferase 2-like [K00659; EC 2.3.1.65, 3.1.2.27, 3.1.2.2]
- ELOVL2 (112920434): elongation of very long chain fatty acids protein 2 [K10205; EC 2.3.1.199]
- ELOVL5 (112914072): elongation of very long chain fatty acids protein 5 [K10244; EC 2.3.1.199]
- ELOVL1 (112914830): elongation of very long chain fatty acids protein 1 [K10247; EC 2.3.1.199]
- ELOVL3 (112917776): elongation of very long chain fatty acids protein 3 [K10248; EC 2.3.1.199]
- ELOVL4 (112926381): elongation of very long chain fatty acids protein 4 [K10249; EC 2.3.1.199]
- ELOVL7 (112935342): elongation of very long chain fatty acids protein 7 [K10250; EC 2.3.1.199]

## Modules complete in this genome
- Fatty acid elongation in endoplasmic reticulum (M00415)
- beta-Oxidation, peroxisome, VLCFA (M00861)
